Fe-Mo cofactor biosynthesis in Sinorhizobium sojae CCBAU 05684

Class: Cofactor biosynthesis. Proteins placed by automatic annotation (unreviewed entries).

Other members. Genes: SJ05684_a39760 (A0A249PMY0), SJ05684_a39580 (A0A249PNI1), SJ05684_a39750 (A0A249PPS6)
